D-alanine biosynthesis in Corynebacterium genitalium ATCC 33030

Class: Amino-acid biosynthesis. Proteins placed by automatic annotation (unreviewed entries).

Sub-pathway: D-alanine from L-alanine
Step 1 of 1: alanine racemase (EC 5.1.1.1). Genes: alr (HMPREF0291_10199, D7WAR0)
  L-alanine = D-alanine [RHEA:20249]
